MapMan bin: Protein biosynthesis > mRNA quality control > NMD Nonsense-Mediated Decay
Species: Vaccinium macrocarpon
Database: MapMan bin assignment (PLAZA 5.0)
Identifier: 17.3.2
Parent bin: Protein biosynthesis > mRNA quality control
Child terms with annotated genes: Protein biosynthesis > mRNA quality control > NMD Nonsense-Mediated Decay > eRF1-eRF3 aberrant mRNA detection complex (3); Protein biosynthesis > mRNA quality control > NMD Nonsense-Mediated Decay > SMG1C protein kinase complex (3); Protein biosynthesis > mRNA quality control > NMD Nonsense-Mediated Decay > effector protein (UPF1) (2); Protein biosynthesis > mRNA quality control > NMD Nonsense-Mediated Decay > co-effector protein (UPF2) (1); Protein biosynthesis > mRNA quality control > NMD Nonsense-Mediated Decay > co-effector protein (UPF3) (2); Protein biosynthesis > mRNA quality control > NMD Nonsense-Mediated Decay > effector protein (SMG7) (2)

Protein biosynthesis > mRNA quality control > NMD Nonsense-Mediated Decay > eRF1-eRF3 aberrant mRNA detection complex (3):
vmacro04771 vmacro06077 vmacro21223

Protein biosynthesis > mRNA quality control > NMD Nonsense-Mediated Decay > SMG1C protein kinase complex (3):
- vmacro06509
- vmacro14391
- vmacro19476

Protein biosynthesis > mRNA quality control > NMD Nonsense-Mediated Decay > effector protein (UPF1) (2):
- vmacro00364
- vmacro14146

Protein biosynthesis > mRNA quality control > NMD Nonsense-Mediated Decay > co-effector protein (UPF2) (1):
vmacro17942

Protein biosynthesis > mRNA quality control > NMD Nonsense-Mediated Decay > co-effector protein (UPF3) (2):
vmacro01706, vmacro19858

Protein biosynthesis > mRNA quality control > NMD Nonsense-Mediated Decay > effector protein (SMG7) (2):
vmacro04032, vmacro07792
